Lipoprotein biosynthesis (diacylglyceryl transfer) in Kribbella pratensis

Class: Protein modification. Proteins placed by automatic annotation (unreviewed entries).

Member: phosphatidylglycerol--prolipoprotein diacylglyceryl transferase (EC 2.5.1.145). Genes: lgt (EV653_1167, A0A4R8CII5)
  L-cysteinyl-[prolipoprotein] + a 1,2-diacyl-sn-glycero-3-phospho-(1'-sn-glycerol) = an S-1,2-diacyl-sn-glyceryl-L-cysteinyl-[prolipoprotein] + sn-glycerol 1-phosphate + H(+) [RHEA:56712]
